Target: APLP2
Organism: Homo sapiens
Evidence: text mining, prediction, high-throughput screens or automatic expansion of pathway diagrams; not curated as such by hand
Identifier: Q06481
Protein name: Amyloid beta precursor like protein 2

Text-mined or predicted regulation:
- CSNK2A2 (Casein kinase II subunit alpha') acts on APLP2 [NetworKIN; PMID 17570479]
- Transcription factors without a cited paper, each regulates transcription of APLP2: ARID2, CXXC4, MBD1, NR2F6, RARA, RXRA [ReMap, DoRothEA confidence D]; BATF, BCL11A, CHD2, EBF1, IRF4, MEF2A, MEF2C, NFKB1, PAX5, PBX3, POU2F2, SP1, SPI1, TCF12, YY1 [ENCODE-distal]; CEBPA, CTCF, E2F4, ESR1, FOS, FOXA1, GATA2, GATA3, HNF4A, MITF, SOX2, STAT1, ZNF263 [PAZAR, DoRothEA confidence D]; EGR1, TFAP2C [JASPAR, PAZAR, DoRothEA confidence C]; ETS1 [ARACNe-GTEx, PAZAR, DoRothEA confidence D]; GFI1B [HOCOMOCO, ReMap, DoRothEA confidence C]; TAF1 [ENCODE-proximal]
- Phosphorylation at Thr495 by MAPK8 [PhosphoNetworks]
- Phosphorylation at Thr736 by CSNK2A2 [KEA; PMID 17570479]